Lipoic acid metabolism - Gloeomargaritales cyanobacterium VI4D9
KEGG pathway gcy00785
Organism: Gloeomargaritales cyanobacterium VI4D9 (Prokaryotes > Bacteria > Cyanobacteriota > unclassified Gloeomargaritales)
The steps and any description are KEGG's general ones. This genome's genes are matched to them by orthology.
Only part of this genome's gene assignments is listed here.
Class: Metabolism > Metabolism of cofactors and vitamins

Pyruvate oxidation, pyruvate => acetyl-CoA (module M00307, complete in this genome):
(1) Pyruvate + Thiamin diphosphate => 2-(alpha-Hydroxyethyl)thiamine diphosphate. Pyruvate + Thiamin diphosphate <=> 2-(alpha-Hydroxyethyl)thiamine diphosphate + CO2 (R00014, EC 1.2.4.1). Catalysed by pyruvate dehydrogenase E1 component subunit alpha: pdhA (LQF76_06095); pyruvate dehydrogenase E1 component subunit beta: LQF76_06100.
(2) 2-(alpha-Hydroxyethyl)thiamine diphosphate + Enzyme N6-(lipoyl)lysine <=> [Dihydrolipoyllysine-residue acetyltransferase] S-acetyldihydrolipoyllysine + Thiamin diphosphate (R03270, EC 1.2.4.1). Catalysed by pyruvate dehydrogenase E1 component subunit alpha: pdhA; pyruvate dehydrogenase E1 component subunit beta: LQF76_06100.
(3) [Dihydrolipoyllysine-residue acetyltransferase] S-acetyldihydrolipoyllysine => Acetyl-CoA + Enzyme N6-(dihydrolipoyl)lysine. Acetyl-CoA + Enzyme N6-(dihydrolipoyl)lysine <=> CoA + [Dihydrolipoyllysine-residue acetyltransferase] S-acetyldihydrolipoyllysine (R02569, EC 2.3.1.12). Catalysed by pyruvate dehydrogenase E2 component (dihydrolipoyllysine-residue acetyltransferase): LQF76_13515.
* Alternative to steps 1-3: Pyruvate => Acetyl-CoA. Pyruvate + CoA + NAD+ <=> Acetyl-CoA + CO2 + NADH + H+ (R00209, EC 1.2.1.104). Catalysed by pyruvate dehydrogenase E1 component subunit alpha: pdhA; pyruvate dehydrogenase E1 component subunit beta: LQF76_06100; dihydrolipoyl dehydrogenase: lpdA (LQF76_03395); pyruvate dehydrogenase E2 component (dihydrolipoyllysine-residue acetyltransferase): LQF76_13515.
(4) Enzyme N6-(dihydrolipoyl)lysine <=> Enzyme N6-(lipoyl)lysine. Enzyme N6-(dihydrolipoyl)lysine + NAD+ <=> Enzyme N6-(lipoyl)lysine + NADH + H+ (R07618, EC 1.8.1.4). Catalysed by dihydrolipoyl dehydrogenase: lpdA.

Lipoic acid biosynthesis, plants and bacteria, octanoyl-ACP => dihydrolipoyl-E2/H (module M00881, complete in this genome):
(1) Octanoyl-[acp] => [Lipoyl-carrier protein E2]-N6-octanoyl-L-lysine. Octanoyl-[acp] + Lipoyl-carrier protein E2 <=> [Lipoyl-carrier protein E2]-N6-octanoyl-L-lysine + Acyl-carrier protein (R12427, EC 2.3.1.181). Catalysed by lipoyl(octanoyl) transferase: lipB (LQF76_00420).
(2) [Lipoyl-carrier protein E2]-N6-octanoyl-L-lysine => Enzyme N6-(dihydrolipoyl)lysine. [Lipoyl-carrier protein E2]-N6-octanoyl-L-lysine + [Fe-S] cluster scaffold protein carrying a [4Fe-4S]2+ cluster + 2 S-Adenosyl-L-methionine + 2 Reduced [2Fe-2S] ferredoxin + 8 H+ <=> Enzyme N6-(dihydrolipoyl)lysine + [Fe-S] cluster scaffold protein + 2 Hydrogen sulfide + 4 Fe2+ + 2 L-Methionine + 2 5'-Deoxyadenosine + 2 Oxidized [2Fe-2S] ferredoxin (R12423, EC 2.8.1.8). Catalysed by lipoyl synthase: lipA (LQF76_03575).
(3) From the substrate of step 1: Octanoyl-[acp] => [Glycine cleavage system H]-N6-octanoyl-L-lysine. Octanoyl-[acp] + Glycine cleavage system H <=> [Glycine cleavage system H]-N6-octanoyl-L-lysine + Acyl-carrier protein (R12428, EC 2.3.1.181). Catalysed by lipoyl(octanoyl) transferase: lipB.
(4) [Glycine cleavage system H]-N6-octanoyl-L-lysine => Dihydrolipoylprotein. [Glycine cleavage system H]-N6-octanoyl-L-lysine + [Fe-S] cluster scaffold protein carrying a [4Fe-4S]2+ cluster + 2 S-Adenosyl-L-methionine + 2 Reduced [2Fe-2S] ferredoxin + 8 H+ <=> Dihydrolipoylprotein + [Fe-S] cluster scaffold protein + 2 Hydrogen sulfide + 4 Fe2+ + 2 L-Methionine + 2 5'-Deoxyadenosine + 2 Oxidized [2Fe-2S] ferredoxin (R12424, EC 2.8.1.8). Catalysed by lipoyl synthase: lipA.

Glycine cleavage system (module M00621, complete in this genome):
(1) Glycine + Lipoylprotein <=> [Protein]-S8-aminomethyldihydrolipoyllysine + CO2 (R03425, EC 1.4.4.2). Catalysed by glycine cleavage system P protein (glycine dehydrogenase): gcvP (LQF76_05750).
(2) [Protein]-S8-aminomethyldihydrolipoyllysine + Tetrahydrofolate <=> Dihydrolipoylprotein + 5,10-Methylenetetrahydrofolate + Ammonia (R04125, EC 2.1.2.10). Catalysed by glycine cleavage system T protein (aminomethyltransferase): gcvT (LQF76_04550).
(3) Dihydrolipoylprotein <=> Lipoylprotein. Dihydrolipoylprotein + NAD+ <=> Lipoylprotein + NADH + H+ (R03815, EC 1.8.1.4). Catalysed by dihydrolipoyl dehydrogenase: lpdA.
(4) From the substrate of step 2: Glycine + Tetrahydrofolate => Ammonia + 5,10-Methylenetetrahydrofolate. Glycine + Tetrahydrofolate + NAD+ <=> 5,10-Methylenetetrahydrofolate + Ammonia + CO2 + NADH + H+ (R01221, EC 1.4.1.27). Catalysed by glycine cleavage system P protein (glycine dehydrogenase): gcvP; dihydrolipoyl dehydrogenase: lpdA; glycine cleavage system T protein (aminomethyltransferase): gcvT; glycine cleavage system H protein: gcvH (LQF76_04555).

Further reactions:
* (R)-Lipoate => Lipoyl-AMP. ATP + (R)-Lipoate <=> Diphosphate + Lipoyl-AMP (R07770, EC 6.3.1.20). Catalysed by lipoate---protein ligase: LQF76_03210.
* Octanoic acid => [Lipoyl-carrier protein E2]-N6-octanoyl-L-lysine. ATP + Octanoic acid + Lipoyl-carrier protein E2 <=> [Lipoyl-carrier protein E2]-N6-octanoyl-L-lysine + AMP + Diphosphate (R12429, EC 6.3.1.20). Catalysed by lipoate---protein ligase: LQF76_03210.
* (R)-Lipoate => Lipoylprotein. ATP + (R)-Lipoate + Glycine cleavage system H <=> Lipoylprotein + AMP + Diphosphate (R12433, EC 6.3.1.20). Catalysed by lipoate---protein ligase: LQF76_03210.
* Dihydrolipoate => Dihydrolipoyl-AMP. ATP + Dihydrolipoate <=> Dihydrolipoyl-AMP + Diphosphate (R12434). Catalysed by lipoate---protein ligase: LQF76_03210.
* (R)-Lipoate => Enzyme N6-(lipoyl)lysine. ATP + (R)-Lipoate + Lipoyl-carrier protein E2 <=> Enzyme N6-(lipoyl)lysine + AMP + Diphosphate (R12449, EC 6.3.1.20). Catalysed by lipoate---protein ligase: LQF76_03210.

Modules complete in this genome:
* Glycine cleavage system (M00621)
* Pyruvate oxidation, pyruvate => acetyl-CoA (M00307)
* Lipoic acid biosynthesis, plants and bacteria, octanoyl-ACP => dihydrolipoyl-E2/H (M00881)
